# Phosphonate and phosphinate metabolism - Clostridium neonatale
KEGG pathway cnn00440
Organism: Clostridium neonatale (Prokaryotes > Bacteria > Clostridia > Clostridium)
Projected from a reference pathway through KEGG orthologs, so not all of it need apply to this organism.
Class: Metabolism > Metabolism of other amino acids

Natural products containing carbon-phosphorous bonds, so-called C-P compounds, are derivatives of phosphonate and phosphinate with substitution of alkyl group for hydrogen of phosphorus-hydrogen bonds. C-P compounds have been found in many organisms, but only protists and bacteria, mostly Actinobacteria, have biosynthetic capacity. A common reaction in the biosynthetic pathway is C-P bond forming reaction from phosphoenolpyruvate (PEP) to phosphonopyruvate (PnPy) catalyzed by PEP phosphomutase. 2-Aminoethylphosphonate (AEP) is the most abundant C-P compound in the natural world. AEP derivatives include phosphonoprotein, phosphonoglycan, and phosphonolipid. Other known C-P compounds are bioactive substances used in medicine (antibiotics) and agriculture (herbicide) such as fosfomycin, FR-33289, rhizocticin, and bialaphos.

## Reactions
  Phosphoenolpyruvate <=> 3-Phosphonopyruvate (R00661, EC 5.4.2.9). Catalysed by phosphoenolpyruvate phosphomutase / 2-hydroxyethylphosphonate cytidylyltransferase: ppm (CNEO_1087).
  3-Phosphonopyruvate => Phosphonoacetaldehyde. 3-Phosphonopyruvate <=> Phosphonoacetaldehyde + CO2 (R04053, EC 4.1.1.82). Catalysed by phosphonopyruvate decarboxylase: ppd (CNEO_1088).
